Phenylalanine, tyrosine and tryptophan biosynthesis - Paenibacillus mucilaginosus KNP414
KEGG pathway pms00400
Organism: Paenibacillus mucilaginosus KNP414 (Prokaryotes > Bacteria > Bacilli > Paenibacillus)
Projected from a reference pathway through KEGG orthologs, so not all of it need apply to this organism.
Class: Metabolism > Amino acid metabolism

## Shikimate pathway, phosphoenolpyruvate + erythrose-4P => chorismate (module M00022, complete in this genome)
1) Phosphoenolpyruvate + D-Erythrose 4-phosphate => 2-Dehydro-3-deoxy-D-arabino-heptonate 7-phosphate. Phosphoenolpyruvate + D-Erythrose 4-phosphate + H2O <=> 2-Dehydro-3-deoxy-D-arabino-heptonate 7-phosphate + Orthophosphate (R01826, EC 2.5.1.54). Catalysed by 3-deoxy-7-phosphoheptulonate synthase: KNP414_06749; 3-deoxy-7-phosphoheptulonate synthase / chorismate mutase: aroA (KNP414_07019).
2) 2-Dehydro-3-deoxy-D-arabino-heptonate 7-phosphate => 3-Dehydroquinate. 2-Dehydro-3-deoxy-D-arabino-heptonate 7-phosphate <=> 3-Dehydroquinate + Orthophosphate (R03083, EC 4.2.3.4). Catalysed by 3-dehydroquinate synthase: KNP414_02789.
3) 3-Dehydroquinate <=> 3-Dehydroshikimate. 3-Dehydroquinate <=> 3-Dehydroshikimate + H2O (R03084, EC 4.2.1.10). Catalysed by 3-dehydroquinate dehydratase II: aroQ (KNP414_02646).
4) 3-Dehydroshikimate <=> Shikimate. Shikimate + NADP+ <=> 3-Dehydroshikimate + NADPH + H+ (R02413, EC 1.1.1.25). Catalysed by shikimate dehydrogenase: KNP414_04184.
5) Shikimate => Shikimate 3-phosphate. ATP + Shikimate <=> ADP + Shikimate 3-phosphate (R02412, EC 2.7.1.71). Catalysed by shikimate kinase: KNP414_03930.
6) Shikimate 3-phosphate <=> 5-O-(1-Carboxyvinyl)-3-phosphoshikimate. Phosphoenolpyruvate + Shikimate 3-phosphate <=> Orthophosphate + 5-O-(1-Carboxyvinyl)-3-phosphoshikimate (R03460, EC 2.5.1.19). Catalysed by 3-phosphoshikimate 1-carboxyvinyltransferase: KNP414_03925, aroA2 (KNP414_02172).
7) 5-O-(1-Carboxyvinyl)-3-phosphoshikimate => Chorismate. 5-O-(1-Carboxyvinyl)-3-phosphoshikimate <=> Chorismate + Orthophosphate (R01714, EC 4.2.3.5). Catalysed by chorismate synthase: aroC (KNP414_02788), KNP414_02173.

## Tryptophan biosynthesis, chorismate => tryptophan (module M00023, partly present)
1) Chorismate => Anthranilate. Chorismate + Ammonia <=> Anthranilate + Pyruvate + H2O (R00985, EC 4.1.3.27). Catalysed by anthranilate synthase component I: trpE (KNP414_02792). Alternatively: Chorismate + L-Glutamine <=> Anthranilate + Pyruvate + L-Glutamate (R00986, EC 4.1.3.27). Catalysed by anthranilate synthase component I: trpE.
2) Anthranilate <=> N-(5-Phospho-D-ribosyl)anthranilate. N-(5-Phospho-D-ribosyl)anthranilate + Diphosphate <=> Anthranilate + 5-Phospho-alpha-D-ribose 1-diphosphate (R01073, EC 2.4.2.18). Catalysed by anthranilate phosphoribosyltransferase: KNP414_04784, KNP414_02793, KNP414_06432.
3) N-(5-Phospho-D-ribosyl)anthranilate <=> 1-(2-Carboxyphenylamino)-1-deoxy-D-ribulose 5-phosphate (R03509, EC 5.3.1.24). Catalysed by phosphoribosylanthranilate isomerase: KNP414_02795.
4) 1-(2-Carboxyphenylamino)-1-deoxy-D-ribulose 5-phosphate <=> Indoleglycerol phosphate. 1-(2-Carboxyphenylamino)-1-deoxy-D-ribulose 5-phosphate <=> Indoleglycerol phosphate + CO2 + H2O (R03508, EC 4.1.1.48). Catalysed by indole-3-glycerol phosphate synthase: KNP414_02794.
5) Indoleglycerol phosphate <=> L-Tryptophan. L-Serine + Indoleglycerol phosphate <=> L-Tryptophan + D-Glyceraldehyde 3-phosphate + H2O (R02722, EC 4.2.1.20). Catalysed by tryptophan synthase alpha chain: KNP414_02797; tryptophan synthase beta chain: trpB (KNP414_02796).

## Phenylalanine biosynthesis, chorismate => phenylpyruvate => phenylalanine (module M00024, partly present)
1) Chorismate <=> Prephenate (R01715, EC 5.4.99.5). Catalysed by chorismate mutase: KNP414_02790; chorismate mutase: KNP414_06429; 3-deoxy-7-phosphoheptulonate synthase / chorismate mutase: aroA.
2) Prephenate => Phenylpyruvate. Prephenate <=> Phenylpyruvate + H2O + CO2 (R01373, EC 4.2.1.51). Catalysed by prephenate dehydratase: KNP414_06426.
3) Phenylpyruvate <=> L-Phenylalanine. L-Phenylalanine + 2-Oxoglutarate <=> Phenylpyruvate + L-Glutamate (R00694, EC 2.6.1.9). Catalysed by histidinol-phosphate aminotransferase: hisC (KNP414_02798), KNP414_07373.

## Tyrosine biosynthesis, chorismate => HPP => tyrosine (module M00025, partly present)
1) Chorismate <=> Prephenate. Reaction R01715 (KNP414_02790, KNP414_06429, aroA), as in step 1 of module M00024.
2) Prephenate <=> 3-(4-Hydroxyphenyl)pyruvate. Prephenate + NAD+ <=> 3-(4-Hydroxyphenyl)pyruvate + CO2 + NADH + H+ (R01728, EC 1.3.1.12). Catalysed by prephenate dehydrogenase: KNP414_02799.
3) 3-(4-Hydroxyphenyl)pyruvate <=> L-Tyrosine. L-Tyrosine + 2-Oxoglutarate <=> 3-(4-Hydroxyphenyl)pyruvate + L-Glutamate (R00734, EC 2.6.1.9). Catalysed by histidinol-phosphate aminotransferase: hisC, KNP414_07373.

## Further reactions
- L-Arogenate => L-Phenylalanine. L-Arogenate <=> L-Phenylalanine + H2O + CO2 (R00691, EC 4.2.1.51). Catalysed by prephenate dehydratase: KNP414_06426.
- Indoleglycerol phosphate <=> Indole. Indoleglycerol phosphate <=> Indole + D-Glyceraldehyde 3-phosphate (R02340, EC 4.2.1.20). Catalysed by tryptophan synthase alpha chain: KNP414_02797; tryptophan synthase beta chain: trpB.
- Indole => L-Tryptophan. L-Serine + Indole <=> L-Tryptophan + H2O (R00674, EC 4.2.1.20). Catalysed by tryptophan synthase alpha chain: KNP414_02797; tryptophan synthase beta chain: trpB.

## Modules complete in this genome
- Shikimate pathway, phosphoenolpyruvate + erythrose-4P => chorismate (M00022)
